# Coenzyme metabolism > FMN/FAD biosynthesis > pyrimidine phosphatase (PyrP)

Organism: Triticum dicoccoides
Source: MapMan bin assignment (PLAZA 5.0)

Genes assigned to this bin (3):
- LOC119294492 (5-amino-6-(5-phospho-D-ribitylamino)uracil phosphatase, chloroplastic-like)
- LOC119365251 (5-amino-6-(5-phospho-D-ribitylamino)uracil phosphatase, chloroplastic-like)
- LOC119356112 (5-amino-6-(5-phospho-D-ribitylamino)uracil phosphatase, chloroplastic-like)

Identifier: 7.10.6
Parent bin: Coenzyme metabolism > FMN/FAD biosynthesis
